DNA replication - Lycorma delicatula (spotted lanternfly)
KEGG pathway lda03030
Organism: Lycorma delicatula (spotted lanternfly) (Eukaryotes > Animals > Insects > other Insecta)
Derived from the reference map by orthology, which does not show that the pathway is active here.
Only part of this genome's gene assignments is listed here.
Class: Genetic Information Processing > Replication and repair

A complex network of interacting proteins and enzymes is required for DNA replication. Generally, DNA replication follows a multistep enzymatic pathway. At the DNA replication fork, a DNA helicase (DnaB or MCM complex) precedes the DNA synthetic machinery and unwinds the duplex parental DNA in cooperation with the SSB or RPA. On the leading strand, replication occurs continuously in a 5 to 3 direction, whereas on the lagging strand, DNA replication occurs discontinuously by synthesis and joining of short Okazaki fragments. In prokaryotes, the leading strand replication apparatus consists of a DNA polymerase (pol III core), a sliding clamp (beta), and a clamp loader (gamma delta complex). The DNA primase (DnaG) is needed to form RNA primers. Normally, during replication of the lagging-strand DNA template, an RNA primer is removed either by an RNase H or by the 5 to 3 exonuclease activity of DNA pol I, and the DNA ligase joins the Okazaki fragments. In eukaryotes, three DNA polymerases (alpha, delta, and epsilon) have been identified. DNA primase forms a permanent complex with DNA polymerase alpha. PCNA and RFC function as a clamp and a clamp loader. FEN 1 and RNase H1 remove the RNA from the Okazaki fragments and DNA ligase I joins the DNA.

## Genes
  Mcm5 (142325370): DNA replication licensing factor MCM5 [K02209; EC 5.6.2.3]
  Mcm7 (142333195): DNA replication licensing factor MCM7 [K02210; EC 5.6.2.3]
  dpa (142321681): DNA replication licensing factor MCM4 [K02212; EC 5.6.2.3]
  PolA1 (142325449): DNA polymerase alpha subunit A [K02320; EC 2.7.7.7]
  PolA2 (142325220): DNA polymerase alpha subunit B [K02321]
  PolE1 (142324865): DNA polymerase epsilon subunit 1 [K02324; EC 2.7.7.7]
  PolE2 (142324516): DNA polymerase epsilon subunit 2 [K02325; EC 2.7.7.7]
  Chrac-14 (142328705): DNA polymerase epsilon subunit 3 [K02326; EC 2.7.7.7]
  PolD1 (142319181): DNA polymerase delta subunit 1 [K02327; EC 2.7.7.7]
  Mcm2 (142327360): DNA replication licensing factor MCM2 [K02540; EC 5.6.2.3]
  Mcm3 (142324632): DNA replication licensing factor MCM3 [K02541; EC 5.6.2.3]
  Mcm6 (142324132): DNA replication licensing factor MCM6 [K02542; EC 5.6.2.3]
  Prim1 (142324234): DNA primase small subunit [K02684; EC 2.7.7.102]
  mtSSB (142332085): single-strand DNA-binding protein [K03111]
  142325976: DNA polymerase delta subunit 3 [K03504]
  142330113: DNA polymerase epsilon subunit 4 [K03506; EC 2.7.7.7]
  Fen1 (142334201): flap endonuclease-1 [K04799; EC 3.1.-.-]
  PCNA (142331379): proliferating cell nuclear antigen [K04802]
  RPA1 (142321773): replication factor A1 [K07466]
  142333727: replication factor A3 [K10740]
  Dna2 (142325448): DNA replication ATP-dependent helicase/nuclease Dna2 [K10742; EC 5.6.2.3, 3.1.-.-]
  142322965: ribonuclease H2 subunit A [K10743; EC 3.1.26.4]
  142332717: ribonuclease H2 subunit B [K10744]
  142320316: ribonuclease H2 subunit C [K10745]
  DNAlig1 (142324153): DNA ligase 1 [K10747; EC 6.5.1.1, 6.5.1.6, 6.5.1.7]
  Gnf1 (142318351): replication factor C subunit 1 [K10754]
  RfC4 (142323914): replication factor C subunit 2/4 [K10755]
  142325307: replication factor C subunit 2/4 [K10755]
  RfC38 (142321067): replication factor C subunit 3/5 [K10756]
  RfC3 (142323705): replication factor C subunit 3/5 [K10756]
